L-histidine biosynthesis in Pontixanthobacter aquaemixtae

Class: Amino-acid biosynthesis. Proteins placed by automatic annotation (unreviewed entries).

Sub-pathway: L-histidine from 5-phospho-alpha-D-ribose 1-diphosphate
Step 1 of 9: ATP phosphoribosyltransferase (EC 2.4.2.17). Genes: hisG (GRI41_02570, A0A844ZSB2)
  1-(5-phospho-beta-D-ribosyl)-ATP + diphosphate = 5-phospho-alpha-D-ribose 1-diphosphate + ATP [RHEA:18473]
Step 2 of 9: phosphoribosyl-ATP diphosphatase (EC 3.6.1.31). Genes: hisE (GRI41_13950, A0A844ZWU7)
  1-(5-phospho-beta-D-ribosyl)-ATP + H2O = 1-(5-phospho-beta-D-ribosyl)-5'-AMP + diphosphate + H(+) [RHEA:22828]
Step 3 of 9: phosphoribosyl-AMP cyclohydrolase (EC 3.5.4.19); phosphoribosyl-ATP diphosphatase (EC 3.6.1.31). Genes: hisI (GRI41_05225, A0A844ZSC4)
  1-(5-phospho-beta-D-ribosyl)-5'-AMP + H2O = 1-(5-phospho-beta-D-ribosyl)-5-[(5-phospho-beta-D-ribosylamino)methylideneamino]imidazole-4-carboxamide [RHEA:20049]
  1-(5-phospho-beta-D-ribosyl)-ATP + H2O = 1-(5-phospho-beta-D-ribosyl)-5'-AMP + diphosphate + H(+) [RHEA:22828]
Step 4 of 9: 1-(5-phosphoribosyl)-5-[(5-phosphoribosylamino)methylideneamino]imidazole-4-carboxamide isomerase (EC 5.3.1.16). Genes: hisA (GRI41_13930, A0A844ZXL1)
  1-(5-phospho-beta-D-ribosyl)-5-[(5-phospho-beta-D-ribosylamino)methylideneamino]imidazole-4-carboxamide = 5-[(5-phospho-1-deoxy-D-ribulos-1-ylimino)methylamino]-1-(5-phospho-beta-D-ribosyl)imidazole-4-carboxamide [RHEA:15469]
Step 5 of 9: imidazole glycerol-phosphate synthase (EC 4.3.2.10). Genes: hisF (GRI41_13940, A0A844ZXH0)
  5-[(5-phospho-1-deoxy-D-ribulos-1-ylimino)methylamino]-1-(5-phospho-beta-D-ribosyl)imidazole-4-carboxamide + L-glutamine = D-erythro-1-(imidazol-4-yl)glycerol 3-phosphate + 5-amino-1-(5-phospho-beta-D-ribosyl)imidazole-4-carboxamide + L-glutamate + H(+) [RHEA:24793]
Step 5 of 9: imidazole glycerol-phosphate synthase (EC 4.3.2.10); glutaminase (EC 3.5.1.2). Genes: hisH (GRI41_13925, A0A845A2T4)
  5-[(5-phospho-1-deoxy-D-ribulos-1-ylimino)methylamino]-1-(5-phospho-beta-D-ribosyl)imidazole-4-carboxamide + L-glutamine = D-erythro-1-(imidazol-4-yl)glycerol 3-phosphate + 5-amino-1-(5-phospho-beta-D-ribosyl)imidazole-4-carboxamide + L-glutamate + H(+) [RHEA:24793]
  L-glutamine + H2O = L-glutamate + NH4(+) [RHEA:15889]
Step 6 of 9: imidazoleglycerol-phosphate dehydratase (EC 4.2.1.19). Genes: hisB (GRI41_13920, A0A844ZW21)
  D-erythro-1-(imidazol-4-yl)glycerol 3-phosphate = 3-(imidazol-4-yl)-2-oxopropyl phosphate + H2O [RHEA:11040]
Step 7 of 9: histidinol-phosphate transaminase (EC 2.6.1.9). Genes: hisC (GRI41_00065, A0A844ZMY9)
  L-histidinol phosphate + 2-oxoglutarate = 3-(imidazol-4-yl)-2-oxopropyl phosphate + L-glutamate [RHEA:23744]
Step 9 of 9: histidinol dehydrogenase (EC 1.1.1.23). Genes: hisD (GRI41_02565, A0A844ZRR2)
  L-histidinol + 2 NAD(+) + H2O = L-histidine + 2 NADH + 3 H(+) [RHEA:20641]
